Organism: Polaribacter haliotis. Proteins placed by automatic annotation (unreviewed entries).

Sub-pathway: 3-deoxy-D-manno-octulosonate from D-ribulose 5-phosphate
Step 2 of 3: 3-deoxy-8-phosphooctulonate synthase (EC 2.5.1.55). Genes: kdsA (H9I45_14315, A0A7L8AFB2)
  D-arabinose 5-phosphate + phosphoenolpyruvate + H2O = 3-deoxy-alpha-D-manno-2-octulosonate-8-phosphate + phosphate [RHEA:14053]

Pathway: 3-deoxy-D-manno-octulosonate biosynthesis (carbohydrate biosynthesis) in Polaribacter haliotis.
